Folate transport and metabolism - Thiomonas arsenitoxydans
KEGG pathway thi04981
Organism: Thiomonas arsenitoxydans (Prokaryotes > Bacteria > Betaproteobacteria > Thiomonas)
Derived from the reference map by orthology, which does not show that the pathway is active here.
Class: Organismal Systems > Digestive system

[Genes]
THI_2922: putative 5-formyltetrahydrofolate cyclo-ligase [K01934; EC 6.3.3.2]
THI_3640: putative 5-formyltetrahydrofolate cyclo-ligase [K01934; EC 6.3.3.2]
dhfrIII (THI_1751): Dihydrofolate reductase type 3 [K00287; EC 1.5.1.3]
glyA (THI_0910): Serine hydroxymethyltransferase (Serine methylase) (SHMT) [K00600; EC 2.1.2.1]
thyA (THI_1752): thymidylate synthase (TS) (TSase) [K00560; EC 2.1.1.45]
THI_3355: putative Vitamin B12 dependent methionine synthase (5-methyltetrahydrofolate--homocysteine S-methyltransferase) [K00548; EC 2.1.1.13]
THI_3781: putative Homocysteine S-methyltransferase [K00548; EC 2.1.1.13]
